Heme O biosynthesis in Lampropedia hyalina DSM 16112

Class: Porphyrin-containing compound metabolism. Proteins placed by automatic annotation (unreviewed entries).

Sub-pathway: heme O from protoheme
Step 1 of 1: heme o synthase (EC 2.5.1.141). Genes: ctaB (SAMN02745117_01791, A0A1M5AZR5)
  heme b + (2E,6E)-farnesyl diphosphate + H2O = Fe(II)-heme o + diphosphate [RHEA:28070]
